# Influenza A - Buceros rhinoceros silvestris (rhinoceros hornbill)
KEGG pathway brhi05164
Organism: Buceros rhinoceros silvestris (rhinoceros hornbill) (Eukaryotes > Animals > Birds > other Telluraves)
The steps and any description are KEGG's general ones. This genome's genes are matched to them by orthology.
Class: Human Diseases > Infectious disease: viral

Influenza is a contagious respiratory disease caused by influenza virus infection. Influenza A virus is responsible for both annual seasonal epidemics and periodic worldwide pandemics. Novel strains that cause pandemics arise from avian influenza virus by genetic reassortment among influenza viruses and two surface glycoproteins HA and NA form the basis of serologically distinct virus types. The innate immune system recognizes invaded virus through multiple mechanisms. Viral non-structural NS1 protein is a multifunctional virulence factor that interfere IFN-mediated antiviral response. It inhibits IFN production by blocking activation of transcription factors such as NF-kappa B and IRF3. NS1 further inhibits the activation of IFN-induced antiviral genes. PB1-F2 protein is another virulence factor that induce apoptosis of infected cells, which results in life-threatening bronchiolitis.

[Interactions and regulation (reference wiring, genes placed by orthology)]
TRIM25 activates RIGI by ubiquitination.
DNAJC3 inhibits EIF2AK2.
EIF2AK2 phosphorylates EIF2S1.
TLR4 activates TICAM1.
TICAM1 indirectly activates CHUK/IKBKB.
CHUK/IKBKB phosphorylates NFKBIA.
NFKBIA dissociates from NFKB1.
NFKB1 induces expression of IL1B, IL6, IL12A/IL12B, 104494403 [IL8]/104494404 [IL8]/104494405 [IL8], CCL5 and 104488934 [IFNA]/104498037 [IFNA].
TLR3 activates TICAM1.
IRAK4 activates CHUK/IKBKB and CHUK.
TRAF3 activates the complex of TBK1 + IKBKE.
104488934 [IFNA]/104498037 [IFNA] activates IFNAR1/IFNAR2.
IFNAR1/IFNAR2 binds JAK1.
JAK1 activates STAT1 by phosphorylation.
IFNG activates IFNGR1/IFNGR2.
IFNGR1/IFNGR2 binds JAK1/JAK2.
JAK1/JAK2 activates STAT1 by phosphorylation.
TNFSF10 activates 104497169 [TNFRSF10A_B].
104497169 [TNFRSF10A_B] activates the complex of FADD + TRADD.
The complex of FADD + TRADD activates CASP8/104500748 [CASP8].
CASP8/104500748 [CASP8] activates BID and CASP3.
BID activates 104491325 [BAK].
104491325 [BAK] activates 104497311 [CYC].
104497311 [CYC] activates CASP9.
CASP9 activates CASP3.
PIK3R1 group (PIK3R1, PIK3R3, PIK3CA, PIK3CB, PIK3CD, 104499813 [PIK3R1_2_3]) activates Phosphatidylinositol-3,4,5-trisphosphate.
Phosphatidylinositol-3,4,5-trisphosphate activates AKT1/104495793 [AKT].
CIITA induces expression of 104500978 [MHC2].
FASLG activates 104490889 [TNFRSF6].
104490889 [TNFRSF6] activates the complex of FADD + TRADD.
RSAD2 inhibits FDPS.
104493344 [PRKCA] indirectly activates RAF1.
RAF1 activates MAP2K1/MAP2K2 by phosphorylation.
MAP2K1/MAP2K2 activates MAPK1 by phosphorylation.

[Genes]
PLG (104499199): plasminogen [K01315; EC 3.4.21.7]
104499200: plasminogen-like [K01315; EC 3.4.21.7]
104494060: kallikrein-14-like [K01312; EC 3.4.21.4]
TMPRSS2 (104498694): transmembrane protease serine 2 [K09633; EC 3.4.21.122]
104496370: LOW QUALITY PROTEIN: transmembrane protease serine 4-like [K09635; EC 3.4.21.-]
RNASEL (104492562): 2-5A-dependent ribonuclease [K01165]
DNAJC3 (104495498): dnaJ homolog subfamily C member 3 [K09523]
EIF2AK2 (104502187): interferon-induced, double-stranded RNA-activated protein kinase [K16195; EC 2.7.11.1]
EIF2S1 (104493217): eukaryotic translation initiation factor 2 subunit 1 isoform X1 [K03237]
TRIM25 (104493060): E3 ubiquitin/ISG15 ligase TRIM25 [K10652; EC 2.3.2.27]
RIGI (104494917): probable ATP-dependent RNA helicase DDX58 [K12646; EC 5.6.2.6]
IFIH1 (104489613): interferon-induced helicase C domain-containing protein 1 [K12647; EC 5.6.2.6]
NLRX1 (104488763): NLR family member X1 [K12653]
CHUK (104488253): inhibitor of nuclear factor kappa-B kinase subunit alpha [K04467; EC 2.7.11.10]
IKBKB (104487936): inhibitor of nuclear factor kappa-B kinase subunit beta [K07209; EC 2.7.11.10]
NFKBIA (104495174): NF-kappa-B inhibitor alpha [K04734]
NFKB1 (104491277): nuclear factor NF-kappa-B p105 subunit [K02580]
TLR3 (104492452): toll-like receptor 3 [K05401]
TICAM1 (104496118): TIR domain-containing adapter molecule 1 [K05842]
TRAF3 (104493585): TNF receptor-associated factor 3 isoform X1 [K03174]
TBK1 (104489937): serine/threonine-protein kinase TBK1 [K05410; EC 2.7.11.10]
IKBKE (104493706): inhibitor of nuclear factor kappa-B kinase subunit epsilon [K07211; EC 2.7.11.10]
EP300 (104494067): histone acetyltransferase p300 [K04498; EC 2.3.1.48]
TLR4 (104494590): toll-like receptor 4 [K10160]
TLR7 (104497297): toll-like receptor 7 [K05404]
IRAK4 (104489844): interleukin-1 receptor-associated kinase 4 [K04733; EC 2.7.11.1]
IL1B (104500195): interleukin-1 beta [K04519]
IL6 (104488697): interleukin-6 [K05405]
IL12A (104497158): interleukin-12 subunit alpha [K05406]
IL12B (104501251): interleukin-12 subunit beta [K05425]
104494403: LOW QUALITY PROTEIN: interleukin-8-like [K10030]
104494404: interleukin-8-like [K10030]
104494405: interleukin-8-like [K10030]
CCL5 (104492872): C-C motif chemokine 5 [K12499]
104488934: interferon omega-1-like [K05414]
104498037: interferon epsilon-like [K05414]
IFNAR1 (104501093): interferon alpha/beta receptor 1 [K05130]
IFNAR2 (104495604): interferon alpha/beta receptor 2 [K05131]
JAK1 (104494851): tyrosine-protein kinase JAK1 isoform X1 [K11217; EC 2.7.10.2]
STAT1 (104491544): signal transducer and activator of transcription 1-alpha/beta [K11220]
MX1 (104498704): interferon-induced GTP-binding protein Mx1 [K14754]
ADAR (104500550): LOW QUALITY PROTEIN: double-stranded RNA-specific adenosine deaminase [K12968; EC 3.5.4.37]
IFNG (104490459): interferon gamma [K04687]
IFNGR1 (104495059): interferon gamma receptor 1 [K05132]
IFNGR2 (104488528): interferon gamma receptor 2 [K05133]
JAK2 (104490703): tyrosine-protein kinase JAK2 [K04447; EC 2.7.10.2]
CIITA (104496065): MHC class II transactivator [K08060; EC 2.7.11.1]
104500978: LOW QUALITY PROTEIN: HLA class II histocompatibility antigen, DR alpha chain-like [K06752]
IL18 (104496434): interleukin-18 [K05482]
PIK3R1 (104495015): phosphatidylinositol 3-kinase regulatory subunit alpha isoform X1 [K02649]
104499813: LOW QUALITY PROTEIN: phosphatidylinositol 3-kinase regulatory subunit beta-like [K02649]
PIK3R3 (104502170): phosphatidylinositol 3-kinase regulatory subunit gamma [K02649]
PIK3CA (104493463): phosphatidylinositol 4,5-bisphosphate 3-kinase catalytic subunit alpha isoform [K00922; EC 2.7.1.153]
PIK3CB (104495091): phosphatidylinositol 4,5-bisphosphate 3-kinase catalytic subunit beta isoform [K00922; EC 2.7.1.153]
PIK3CD (104495564): phosphatidylinositol 4,5-bisphosphate 3-kinase catalytic subunit delta isoform [K00922; EC 2.7.1.153]
104495793: RAC-gamma serine/threonine-protein kinase [K04456; EC 2.7.11.1]
AKT1 (104495857): RAC-alpha serine/threonine-protein kinase isoform X1 [K04456; EC 2.7.11.1]
CCND3 (104499033): G1/S-specific cyclin-D3 [K10152]
104494765: cyclin-dependent kinase 6-like [K02091; EC 2.7.11.22]
TNFSF10 (104488403): LOW QUALITY PROTEIN: tumor necrosis factor ligand superfamily member 10 [K04721]
104497169: tumor necrosis factor receptor superfamily member 10B-like [K04722]
FASLG (104491291): tumor necrosis factor ligand superfamily member 6 [K04389]
104490889: tumor necrosis factor receptor superfamily member 6-like [K04390]
104489141: tumor necrosis factor receptor superfamily member 1A-like [K03158]
TRADD (104489993): tumor necrosis factor receptor type 1-associated DEATH domain protein [K03171]
FADD (104488312): FAS-associated death domain protein [K02373]
CASP8 (104492696): caspase-8 [K04398; EC 3.4.22.61]
104500748: caspase-8-like [K04398; EC 3.4.22.61]
BID (104491947): BH3-interacting domain death agonist [K04726]
104491325: bcl-2 homologous antagonist/killer-like [K14021]
VDAC1 (104488324): voltage-dependent anion-selective channel protein 1 [K05862]
104489904: ADP/ATP translocase 4-like [K05863]
104494128: ADP/ATP translocase 3 [K05863]
SLC25A5 (104498324): ADP/ATP translocase 2 [K05863]
SLC25A4 (104500348): ADP/ATP translocase 1 [K05863]
104497311: cytochrome c [K08738]
CASP9 (104495695): caspase-9 [K04399; EC 3.4.22.62]
CASP3 (104488987): caspase-3 [K02187; EC 3.4.22.56]
CPSF4 (104498623): cleavage and polyadenylation specificity factor subunit 4 [K14404]
104496936: polyadenylate-binding protein 2-B-like [K14396]
104488442: NTF2-related export protein 2 [K14285]
RAE1 (104487926): mRNA export factor [K14298]
NUP98 (104501764): nuclear pore complex protein Nup98-Nup96 [K14297]
RSAD2 (104492964): radical S-adenosyl methionine domain-containing protein 2 [K15045]
FDPS (104497505): farnesyl pyrophosphate synthase [K00787; EC 2.5.1.1, 2.5.1.10]
104493344: protein kinase C alpha type [K02677; EC 2.7.11.13]
RAF1 (104494904): RAF proto-oncogene serine/threonine-protein kinase [K04366; EC 2.7.11.1]
MAP2K1 (104490724): dual specificity mitogen-activated protein kinase kinase 1 [K04368; EC 2.7.12.2]
MAP2K2 (104494663): LOW QUALITY PROTEIN: dual specificity mitogen-activated protein kinase kinase 2 [K04369; EC 2.7.12.2]
MAPK1 (104490261): mitogen-activated protein kinase 1 [K04371; EC 2.7.11.24]
104487925: actin, cytoplasmic 2 [K05692]
104489878: actin, cytoplasmic type 5 isoform X1 [K05692]
104491435: actin, cytoplasmic 2-like [K05692]
104490633: ras-related protein Rab-11A [K07904]
104488222: ras-related protein Rab-11B [K07905]
XPO1 (104500315): exportin-1 [K14290]
104490324: importin subunit alpha-5 [K23940]
104489697: importin subunit alpha-5-like [K15043]
KPNA2 (104497178): importin subunit alpha-1 [K15043]
104489081: importin subunit alpha-6 [K15042]
104500544: importin subunit alpha-7 isoform X1 [K15042]
